EMBL GEMs Mesoplasma florum L1 L1 ATCC 33453: Purine and Pyrimidine Biosynthesis
Organism: Mesoplasma florum L1 L1 ATCC 33453
13 reactions and 7 genes.
The model file names no subsystems; reactions are grouped by the subsystem or pathway that their identifiers have in BiGG, VMH, KEGG or MetaCyc, so a group may be only a fragment of its pathway.

- ATP + Aminoimidazole-riboside => ADP + 5-amino-1-(5-phospho-D-ribosyl)imidazole + H+ in the cytosol. Aminoimidazole riboside kinase, no gene assigned.
- ATP + L-Glutamine + H2O + UTP => ADP + CTP + L-Glutamate + 2 H+ + Phosphate in the cytosol. CTP synthase (glutamine) (EC 6.3.4.2), encoded by YP_053888.1.
- 5-amino-1-(5-phospho-D-ribosyl)imidazole-4-carboxylate + L-Aspartate + ATP => (S)-2-[5-Amino-1-(5-phospho-D-ribosyl)imidazole-4-carboxamido]succinate + ADP + H+ + Phosphate in the cytosol. Phosphoribosylaminoimidazolesuccinocarboxamide synthase (EC 6.3.2.6), no gene assigned.
- (S)-2-[5-Amino-1-(5-phospho-D-ribosyl)imidazole-4-carboxamido]succinate <=> 5-Amino-1-(5-Phospho-D-ribosyl)imidazole-4-carboxamide + Fumarate in the cytosol. Adenylosuccinate lyase (EC 4.3.2.2), encoded by YP_053315.1.
- 10-Formyltetrahydrofolate + 5-Amino-1-(5-Phospho-D-ribosyl)imidazole-4-carboxamide <=> 5-Formamido-1-(5-phospho-D-ribosyl)imidazole-4-carboxamide + 5,6,7,8-Tetrahydrofolate in the cytosol. Phosphoribosylaminoimidazolecarboxamide formyltransferase (EC 2.1.2.3), no gene assigned.
- H2O + IMP <=> 5-Formamido-1-(5-phospho-D-ribosyl)imidazole-4-carboxamide in the cytosol. IMP cyclohydrolase (EC 3.5.4.10), no gene assigned.
- N6-(1,2-Dicarboxyethyl)-AMP <=> AMP + Fumarate in the cytosol. Adenylsuccinate lyase (EC 4.3.2.2), encoded by YP_053315.1.
- L-Aspartate + GTP + IMP => N6-(1,2-Dicarboxyethyl)-AMP + GDP + 2 H+ + Phosphate in the cytosol. Adenylosuccinate synthase (EC 6.3.4.4), encoded by YP_053314.1.
- DATP + GMP <=> DADP + GDP in the cytosol. Guanylate kinase  GMPdATP (EC 2.7.4.8), encoded by YP_053436.1.
- GMP + 2 H+ + Nicotinamide adenine dinucleotide phosphate - reduced => IMP + Nicotinamide adenine dinucleotide phosphate + Ammonium in the cytosol. GMP reductase (EC 1.7.1.7), encoded by YP_053411.1.
- H2O + IMP + Nicotinamide adenine dinucleotide => H+ + Nicotinamide adenine dinucleotide - reduced + Xanthosine 5'-phosphate in the cytosol. IMP dehydrogenase (EC 1.1.1.205), encoded by YP_053584.1.
- ATP + Ammonium + Xanthosine 5'-phosphate => AMP + GMP + 2 H+ + Diphosphate in the cytosol. GMP synthase (EC 6.3.5.2), encoded by YP_053583.1.
- ATP + L-Glutamine + H2O + Xanthosine 5'-phosphate => AMP + L-Glutamate + GMP + 2 H+ + Diphosphate in the cytosol. GMP synthase (EC 6.3.5.2), encoded by YP_053583.1.

Genes: YP_053315.1, YP_053314.1, YP_053888.1, YP_053436.1, YP_053411.1, YP_053583.1, YP_053584.1